Pathway: Terpenoid backbone biosynthesis - Penicillium oxalicum
KEGG pathway pou00900
Organism: Penicillium oxalicum (Eukaryotes > Fungi > Ascomycetes > Eurotiomycetes)
The steps and any description are KEGG's general ones. This genome's genes are matched to them by orthology.
Only part of this genome's gene assignments is listed here.
Class: Metabolism > Metabolism of terpenoids and polyketides

[C5 isoprenoid biosynthesis, mevalonate pathway (module M00095, complete in this genome)]
(1) Acetyl-CoA <=> Acetoacetyl-CoA. 2 Acetyl-CoA <=> CoA + Acetoacetyl-CoA (R00238, EC 2.3.1.9). Catalysed by acetyl-CoA C-acetyltransferase: POX_a01906, POX_c04416.
(2) Acetoacetyl-CoA + Acetyl-CoA => (S)-3-Hydroxy-3-methylglutaryl-CoA. (S)-3-Hydroxy-3-methylglutaryl-CoA + CoA <=> Acetyl-CoA + H2O + Acetoacetyl-CoA (R01978, EC 2.3.3.10). Catalysed by hydroxymethylglutaryl-CoA synthase: POX_b03104, POX_c03883.
(3) (S)-3-Hydroxy-3-methylglutaryl-CoA => (R)-Mevalonate. (R)-Mevalonate + CoA + 2 NADP+ <=> (S)-3-Hydroxy-3-methylglutaryl-CoA + 2 NADPH + 2 H+ (R02082, EC 1.1.1.34). Catalysed by hydroxymethylglutaryl-CoA reductase (NADPH): POX_b02618.
(4) (R)-Mevalonate => (R)-5-Phosphomevalonate. ATP + (R)-Mevalonate <=> ADP + (R)-5-Phosphomevalonate (R02245, EC 2.7.1.36). Catalysed by mevalonate kinase: POX_b02304.
(5) (R)-5-Phosphomevalonate => (R)-5-Diphosphomevalonate. ATP + (R)-5-Phosphomevalonate <=> ADP + (R)-5-Diphosphomevalonate (R03245, EC 2.7.4.2). Catalysed by phosphomevalonate kinase: POX_d05502.
(6) (R)-5-Diphosphomevalonate => Isopentenyl diphosphate. ATP + (R)-5-Diphosphomevalonate <=> ADP + Orthophosphate + Isopentenyl diphosphate + CO2 (R01121, EC 4.1.1.33). Catalysed by diphosphomevalonate decarboxylase: POX_f07764.
(7) Isopentenyl diphosphate <=> Dimethylallyl diphosphate (R01123, EC 5.3.3.2). Catalysed by isopentenyl-diphosphate Delta-isomerase: POX_d04830.

[C10-C20 isoprenoid biosynthesis, non-plant eukaryotes (module M00367, complete in this genome)]
(1) Dimethylallyl diphosphate + Isopentenyl diphosphate => Geranyl diphosphate. Dimethylallyl diphosphate + Isopentenyl diphosphate <=> Diphosphate + Geranyl diphosphate (R01658, EC 2.5.1.1). Catalysed by farnesyl diphosphate synthase: POX_a00094, POX_g08922; geranylgeranyl diphosphate synthase, type III: POX_c03619.
(2) Geranyl diphosphate + Isopentenyl diphosphate => trans,trans-Farnesyl diphosphate. Geranyl diphosphate + Isopentenyl diphosphate <=> Diphosphate + trans,trans-Farnesyl diphosphate (R02003, EC 2.5.1.10). Catalysed by farnesyl diphosphate synthase: POX_a00094, POX_g08922; geranylgeranyl diphosphate synthase, type III: POX_c03619.
(3) trans,trans-Farnesyl diphosphate + Isopentenyl diphosphate => Geranylgeranyl diphosphate. trans,trans-Farnesyl diphosphate + Isopentenyl diphosphate <=> Diphosphate + Geranylgeranyl diphosphate (R02061, EC 2.5.1.29). Catalysed by geranylgeranyl diphosphate synthase, type III: POX_c03619.

[Further reactions]
trans,trans-Farnesyl diphosphate => ditrans,polycis-Polyprenyl diphosphate. trans,trans-Farnesyl diphosphate + n Isopentenyl diphosphate <=> ditrans,polycis-Polyprenyl diphosphate + n Diphosphate (R05556, EC 2.5.1.87). Catalysed by ditrans,polycis-polyprenyl diphosphate synthase: POX_a01491; dehydrodolichyl diphosphate syntase complex subunit NUS1: POX_d05900.
trans,trans-Farnesyl diphosphate => all-trans-Hexaprenyl diphosphate. trans,trans-Farnesyl diphosphate + 3 Isopentenyl diphosphate <=> all-trans-Hexaprenyl diphosphate + 3 Diphosphate (R09245, EC 2.5.1.83). Catalysed by hexaprenyl diphosphate synthase: POX_g09019.
trans,trans-Farnesyl diphosphate => S-Farnesyl protein. trans,trans-Farnesyl diphosphate + Protein-cysteine <=> S-Farnesyl protein + Diphosphate (R09844, EC 2.5.1.58). Catalysed by protein farnesyltransferase subunit beta: POX_f08091; protein farnesyltransferase/geranylgeranyltransferase type-1 subunit alpha: POX_b02307.
S-Farnesyl protein => Protein C-terminal S-farnesyl-L-cysteine. S-Farnesyl protein + H2O <=> Protein C-terminal S-farnesyl-L-cysteine + Peptide (R09845, EC 3.4.24.84). Catalysed by STE24 endopeptidase: POX_f07813; intramembrane prenyl-peptidase: POX_c04502.
Protein C-terminal S-farnesyl-L-cysteine => Protein C-terminal S-farnesyl-L-cysteine methyl ester. S-Adenosyl-L-methionine + Protein C-terminal S-farnesyl-L-cysteine <=> S-Adenosyl-L-homocysteine + Protein C-terminal S-farnesyl-L-cysteine methyl ester (R04496, EC 2.1.1.100). Catalysed by protein-S-isoprenylcysteine O-methyltransferase: POX_f08267.
Farnesylcysteine => 2-trans,6-trans-Farnesal. Farnesylcysteine + Oxygen + H2O <=> 2-trans,6-trans-Farnesal + L-Cysteine + Hydrogen peroxide (R09562, EC 1.8.3.5, 1.8.3.6). Catalysed by prenylcysteine oxidase / farnesylcysteine lyase: POX_b02982.
Geranylgeranyl diphosphate => all-trans-Hexaprenyl diphosphate. Geranylgeranyl diphosphate + 2 Isopentenyl diphosphate <=> all-trans-Hexaprenyl diphosphate + 2 Diphosphate (R09246, EC 2.5.1.82). Catalysed by hexaprenyl diphosphate synthase: POX_g09019.

[Modules complete in this genome]
C10-C20 isoprenoid biosynthesis, non-plant eukaryotes (M00367)
C5 isoprenoid biosynthesis, mevalonate pathway (M00095)
